Pathway: Pinene, camphor and geraniol degradation - Rahnella victoriana
KEGG pathway rvc00907
Organism: Rahnella victoriana (Prokaryotes > Bacteria > Enterobacteria > Rahnella)
Derived from the reference map by orthology, which does not show that the pathway is active here.
Class: Metabolism > Metabolism of terpenoids and polyketides

[Reactions]
* Geraniol => Geranial. Geraniol + NADP+ <=> Geranial + NADPH + H+ (R03581, EC 1.1.1.183). Catalysed by alcohol/geraniol dehydrogenase (NADP+): J9880_10760.
* 7-Methyl-3-oxo-6-octenoyl-CoA => 5-Methylhex-4-enoyl-CoA. 7-Methyl-3-oxo-6-octenoyl-CoA + CoA <=> 5-Methylhex-4-enoyl-CoA + Acetyl-CoA (R08091, EC 2.3.1.16). Catalysed by acetyl-CoA acyltransferase: fadA (J9880_06275), fadI (J9880_13855).
* (2E)-5-Methylhexa-2,4-dienoyl-CoA => 3-Hydroxy-5-methylhex-4-enoyl-CoA. (2E)-5-Methylhexa-2,4-dienoyl-CoA + H2O <=> 3-Hydroxy-5-methylhex-4-enoyl-CoA (R08093, EC 4.2.1.17). Catalysed by 3-hydroxyacyl-CoA dehydrogenase / enoyl-CoA hydratase / 3-hydroxybutyryl-CoA epimerase: fadJ (J9880_13860); 3-hydroxyacyl-CoA dehydrogenase / enoyl-CoA hydratase / 3-hydroxybutyryl-CoA epimerase / enoyl-CoA isomerase: fadB (J9880_06270).
* 3-Hydroxy-5-methylhex-4-enoyl-CoA => 5-Methyl-3-oxo-4-hexenoyl-CoA. 3-Hydroxy-5-methylhex-4-enoyl-CoA + NAD+ <=> 5-Methyl-3-oxo-4-hexenoyl-CoA + NADH + H+ (R08094, EC 1.1.1.35). Catalysed by 3-hydroxyacyl-CoA dehydrogenase / enoyl-CoA hydratase / 3-hydroxybutyryl-CoA epimerase: fadJ; 3-hydroxyacyl-CoA dehydrogenase / enoyl-CoA hydratase / 3-hydroxybutyryl-CoA epimerase / enoyl-CoA isomerase: fadB.
* 5-Methyl-3-oxo-4-hexenoyl-CoA => 3-Methylcrotonyl-CoA. 5-Methyl-3-oxo-4-hexenoyl-CoA + CoA <=> 3-Methylcrotonyl-CoA + Acetyl-CoA (R08095, EC 2.3.1.16). Catalysed by acetyl-CoA acyltransferase: fadA, fadI.
* cis-2-Methyl-5-isopropylhexa-2,5-dienoyl-CoA => 3-Hydroxy-2,6-dimethyl-5-methylene-heptanoyl-CoA. cis-2-Methyl-5-isopropylhexa-2,5-dienoyl-CoA + H2O <=> 3-Hydroxy-2,6-dimethyl-5-methylene-heptanoyl-CoA (R06411, EC 4.2.1.17). Catalysed by 3-hydroxyacyl-CoA dehydrogenase / enoyl-CoA hydratase / 3-hydroxybutyryl-CoA epimerase: fadJ; 3-hydroxyacyl-CoA dehydrogenase / enoyl-CoA hydratase / 3-hydroxybutyryl-CoA epimerase / enoyl-CoA isomerase: fadB.
* trans-2-Methyl-5-isopropylhexa-2,5-dienoyl-CoA => 3-Hydroxy-2,6-dimethyl-5-methylene-heptanoyl-CoA. trans-2-Methyl-5-isopropylhexa-2,5-dienoyl-CoA + H2O <=> 3-Hydroxy-2,6-dimethyl-5-methylene-heptanoyl-CoA (R06412, EC 4.2.1.17). Catalysed by 3-hydroxyacyl-CoA dehydrogenase / enoyl-CoA hydratase / 3-hydroxybutyryl-CoA epimerase: fadJ; 3-hydroxyacyl-CoA dehydrogenase / enoyl-CoA hydratase / 3-hydroxybutyryl-CoA epimerase / enoyl-CoA isomerase: fadB.
* Nerol => cis-Citral. Nerol + NADP+ <=> cis-Citral + NADPH + H+ (R08083, EC 1.1.1.183). Catalysed by alcohol/geraniol dehydrogenase (NADP+): J9880_10760.
